A KEGG organism pathway
Organism: Pseudomonas tremae (Prokaryotes > Bacteria > other Gammaproteobacteria > Pseudomonas)
Projected from a reference pathway through KEGG orthologs, so not all of it need apply to this organism.
Only part of this genome's gene assignments is listed here.

Reaction sequence 1:
(1) Nitrate <=> Nitrite. Nitrite + Acceptor + H2O <=> Nitrate + Reduced acceptor (R00798, EC 1.7.99.-). Catalysed by assimilatory nitrate reductase catalytic subunit: I9H09_15150.
(2) Nitrite => Ammonia. Ammonia + 3 NAD+ + 2 H2O <=> Nitrite + 3 NADH + 3 H+ (R00787, EC 1.7.1.15). Catalysed by nitrite reductase (NADH) small subunit: nirD (I9H09_11205).

Further reactions:
* Ammonia => L-Glutamine. ATP + L-Glutamate + Ammonia <=> ADP + Orthophosphate + L-Glutamine (R00253, EC 6.3.1.2). Catalysed by glutamine synthetase: I9H09_08470, glnA (I9H09_23520), I9H09_23925, I9H09_23930.
* L-Glutamate <=> Ammonia. L-Glutamate + NAD+ + H2O <=> 2-Oxoglutarate + Ammonia + NADH + H+ (R00243, EC 1.4.1.2). Catalysed by glutamate dehydrogenase: I9H09_16260.
* L-Glutamate <=> Ammonia. L-Glutamate + NADP+ + H2O <=> 2-Oxoglutarate + Ammonia + NADPH + H+ (R00248, EC 1.4.1.13). Catalysed by glutamate synthase (NADPH) large chain: gltB (I9H09_22235); glutamate synthase (NADPH) small chain: I9H09_22230.
* L-Glutamine => L-Glutamate. 2 L-Glutamate + NADP+ <=> L-Glutamine + 2-Oxoglutarate + NADPH + H+ (R00114, EC 1.4.1.13). Catalysed by glutamate synthase (NADPH) large chain: gltB; glutamate synthase (NADPH) small chain: I9H09_22230.
* HCO3- + Cyanate => Carbamate. Cyanate + H+ + HCO3- <=> CO2 + Carbamate (R03546, EC 4.2.1.104). Catalysed by cyanate lyase: cynS (I9H09_08510).

The pathway described above: Nitrogen metabolism - Pseudomonas tremae
KEGG pathway ptre00910
Class: Metabolism > Energy metabolism
